Organism: Rattus norvegicus (translated from human by orthology)

Regulation collected from pathway and interaction resources:
1. Binding partners, no direction known: A0A8I5YCM6 [HINT, HuRI, IntAct; PMID 33961781, 32296183]

Target: Nap1l3
Identifier: Q924R9
Protein name: Nucleosome assembly protein 1-like 3